Pathway: Biosynthesis of various plant secondary metabolites - Cohnella candida
KEGG pathway coh00999
Organism: Cohnella candida (Prokaryotes > Bacteria > Bacilli > Cohnella)
The steps and any description are KEGG's general ones. This genome's genes are matched to them by orthology.
Class: Metabolism > Biosynthesis of other secondary metabolites

Reactions:
* L-Methionine => S-Adenosyl-L-methionine. Orthophosphate + Diphosphate + S-Adenosyl-L-methionine <=> ATP + L-Methionine + H2O (R00177, EC 2.5.1.6). Catalysed by S-adenosylmethionine synthetase: EAV92_17235.
* cis-beta-D-Glucosyl-2-hydroxycinnamate => cis-2-Hydroxycinnamate. cis-beta-D-Glucosyl-2-hydroxycinnamate + H2O <=> cis-2-Hydroxycinnamate + D-Glucose (R04998, EC 3.2.1.21). Catalysed by beta-glucosidase: EAV92_11050, EAV92_11080, EAV92_13095, EAV92_14670, EAV92_14680, bglX (EAV92_14710); beta-glucosidase: EAV92_02510, EAV92_02515, EAV92_14335, EAV92_21550.
* 3-Dehydroshikimate => 3,5-Dehydroshikimate. 3-Dehydroshikimate + NADP+ <=> 3,5-Dehydroshikimate + NADPH + H+ (R12885, EC 1.1.1.25). Catalysed by shikimate dehydrogenase: aroE (EAV92_03390).
